Glycerophospholipid metabolism in Planktothrix mougeotii
Subsystem of Planktothrix_mougeotii_NIVA-CYA_405_net_KBase_model (jackmeersman/ComputationalBiologyResearch), a genome-scale metabolic model of Planktothrix mougeotii. It holds 7 reactions and 5 genes.
The model file names no subsystems; reactions are grouped by the subsystem or pathway that their identifiers have in BiGG, VMH, KEGG or MetaCyc, so a group may be only a fragment of its pathway.

reaction | equation | compartment | EC | gene rule | PMID
rxn00758_c0: sn-Glycero-3-phosphocholine glycerophosphohydrolase | H2O + Glycerophosphocholine → H+ + Glycerol-3-phosphate + Choline | cytosol_0 | 3.1.4.2, 3.1.4.46 | kb|g.215939.CDS.3728 | -
rxn00612_c0: sn-Glycerol-3-phosphate:NADP+ 2-oxidoreductase | NADP + Glycerol-3-phosphate ⇌ NADPH + H+ + Glycerone-phosphate | cytosol_0 | 1.1.1.94 | ((kb|g.215939.CDS.3493)) or ((kb|g.215939.CDS.3493)) | -
rxn00611_c0: sn-Glycerol-3-phosphate:NAD+ 2-oxidoreductase | NAD + Glycerol-3-phosphate ⇌ NADH + H+ + Glycerone-phosphate | cytosol_0 | 1.1.1.8, 1.1.1.94 | ((kb|g.215939.CDS.3493)) or ((kb|g.215939.CDS.3493)) | -
rxn06098_c0: Phosphatidylcholine:sterol O-acyltransferase | Sterol + Lecithin ⇌ 2-Lysolecithin + Steryl ester | cytosol_0 | 2.3.1.43 | kb|g.215939.CDS.1868 | -
rxn01479_c0: CTP:ethanolamine-phosphate cytidylyltransferase | CTP + Phosphoethanolamine ⇌ PPi + CDPethanolamine | cytosol_0 | 2.7.7.14 | kb|g.215939.CDS.3449 | -
rxn01073_c0: sn-Glycero-3-phosphoethanolamine glycerophosphohydrolase | H2O + Glycerophosphoethanolamine → H+ + Glycerol-3-phosphate + Aminoethanol | cytosol_0 | 3.1.4.2, 3.1.4.46 | kb|g.215939.CDS.3728 | -
rxn00539_c0: ethanolamine ammonia lyase acetaldehyde forming | Aminoethanol → NH3 + Acetaldehyde | cytosol_0 | 4.3.1.7 | kb|g.215939.CDS.2782 | -

Genes: kb|g.215939.CDS.2782, kb|g.215939.CDS.3493, kb|g.215939.CDS.3728, kb|g.215939.CDS.1868, kb|g.215939.CDS.3449